A KEGG organism pathway
Organism: Scylla paramamosain (green mud crab) (Eukaryotes > Animals > other Arthropods > Crustaceans)
The steps and any description are KEGG's general ones. This genome's genes are matched to them by orthology.
Only part of this genome's gene assignments is listed here.

## Interactions and regulation (reference wiring, genes placed by orthology)
  135101992 [VAMP2] activates Syx1A/135091369 [STX1A].
  135115315 [VAMP4] activates Syx1A/135091369 [STX1A].
  135115315 [VAMP4] activates the complex of Syx16 + 135108445 [STX6].
  Ykt6 activates 135108423 [STX7].
  Sec22 activates the complex of Sec20 + Use1 + Syx18.

## Genes
  135091369: syntaxin-1A-like isoform X1 [K04560]
  Syx1A (135091371): syntaxin-1A-like isoform X1 [K04560]
  135108423: syntaxin 7 [K08488]
  Syx16 (135095880): syntaxin 16 [K08489]
  Syx5 (135106957): syntaxin 5 [K08490]
  Syx18 (135107881): syntaxin 18 [K08492]
  Gos28 (135104240): Golgi SNAP receptor complex member 1 [K08495]
  Membrin (135109145): Golgi SNAP receptor complex member 2 [K08496]
  Sec20 (135092204): protein transport protein SEC20 [K08497]
  135108445: syntaxin 6 [K08498]
  Use1 (135089963): unconventional SNARE in the endoplasmic reticulum protein 1 [K08507]
  Snap29 (135100744): synaptosomal-associated protein 29 [K08509]
  135115315: vesicle-associated membrane protein 4 [K08513]
  Vamp7 (135109651): vesicle-associated membrane protein 7 [K08515]
  Ykt6 (135108022): synaptobrevin homolog YKT6 [K08516]
  Sec22 (135090138): vesicle transport protein SEC22 [K08517]
  135101992: neuronal synaptobrevin-like isoform X1 [K13504]

The pathway described above: SNARE interactions in vesicular transport - Scylla paramamosain (green mud crab)
KEGG pathway sprm04130
Class: Genetic Information Processing > Folding, sorting and degradation
